NAD(+) biosynthesis in Azospirillum palustre

Class: Cofactor biosynthesis. Proteins placed by automatic annotation (unreviewed entries).

Sub-pathway: iminoaspartate from L-aspartate (dehydrogenase route)
Step 1 of 1: aspartate dehydrogenase (EC 1.4.1.21). Genes: nadX (CRT60_14410, A0A2B8BEL6)
  L-aspartate + NAD(+) + H2O = oxaloacetate + NH4(+) + NADH + H(+) [RHEA:11788]
  L-aspartate + NADP(+) + H2O = oxaloacetate + NH4(+) + NADPH + H(+) [RHEA:11784]

Sub-pathway: iminoaspartate from L-aspartate (oxidase route)
Step 1 of 1: L-aspartate oxidase (EC 1.4.3.16). Genes: CRT60_09710 (A0A2B8BKE5)
  L-aspartate + O2 = iminosuccinate + H2O2 [RHEA:25876]

Sub-pathway: nicotinate D-ribonucleotide from nicotinate
Step 1 of 1: nicotinate phosphoribosyltransferase (EC 6.3.4.21). Genes: pncB (CRT60_07240, A0A2B8BKL6)
  5-phospho-alpha-D-ribose 1-diphosphate + nicotinate + ATP + H2O = nicotinate beta-D-ribonucleotide + ADP + phosphate + diphosphate [RHEA:36163]

Sub-pathway: quinolinate from L-kynurenine
Step 2 of 3: kynureninase (EC 3.7.1.3). Genes: kynU (CRT60_22190, A0A2B8BDV6)
  L-kynurenine + H2O = anthranilate + L-alanine + H(+) [RHEA:16813]
  3-hydroxy-L-kynurenine + H2O = 3-hydroxyanthranilate + L-alanine + H(+) [RHEA:25143]

Sub-pathway: quinolinate from iminoaspartate
Step 1 of 1: quinolinate synthase (EC 2.5.1.72). Genes: nadA (CRT60_09705, A0A2B8BKX4)
  iminosuccinate + dihydroxyacetone phosphate = quinolinate + phosphate + 2 H2O + H(+) [RHEA:25888]

Sub-pathway: nicotinate D-ribonucleotide from quinolinate
Step 1 of 1: nicotinate-nucleotide diphosphorylase (carboxylating) (EC 2.4.2.19). Genes: CRT60_09715 (A0A2B8BKC3)
  nicotinate beta-D-ribonucleotide + CO2 + diphosphate = quinolinate + 5-phospho-alpha-D-ribose 1-diphosphate + 2 H(+) [RHEA:12733]

Sub-pathway: deamido-NAD(+) from nicotinate D-ribonucleotide
Step 1 of 1: nicotinate-nucleotide adenylyltransferase (EC 2.7.7.18). Genes: nadD (CRT60_24640, A0A2B8BAQ3)
  nicotinate beta-D-ribonucleotide + ATP + H(+) = deamido-NAD(+) + diphosphate [RHEA:22860]

Sub-pathway: NAD(+) from deamido-NAD(+) (L-Gln route)
Step 1 of 1: NAD(+) synthase (glutamine-hydrolyzing) (EC 6.3.5.1). Genes: nadE (CRT60_24910, A0A2B8AW21), nadE (CRT60_18945, A0A2B8BDF1), nadE (CRT60_07235, A0A2B8BG72)
  deamido-NAD(+) + L-glutamine + ATP + H2O = L-glutamate + AMP + diphosphate + NAD(+) + H(+) [RHEA:24384]

Sub-pathway: NAD(+) from deamido-NAD(+) (ammonia route)
Step 1 of 1: NAD(+) synthase (EC 6.3.1.5). Genes: nadE (CRT60_17285, A0A2B8BH03)
  deamido-NAD(+) + NH4(+) + ATP = AMP + diphosphate + NAD(+) + H(+) [RHEA:21188]
